ecModel_batch (Yeast-Species-GEMs, ec_Zygosaccharomyces_rouxii_GEM): Pantothenate and CoA biosynthesis
Organism: Zygosaccharomyces rouxii
32 reactions and 18 genes.

1. 2-aceto-2-hydroxybutanoate synthase (r_0016), EC 2.2.1.6
   2-oxobutanoate + H+ + pyruvate -> (S)-2-acetyl-2-hydroxybutanoate + CO2  (mitochondrion)
   Genes: (C5E4D3_ZYGRC and C5E1C9_ZYGRC) or C5E1C9_ZYGRC

2. ketol-acid reductoisomerase (2-aceto-2-hydroxybutanoate) (No1) (r_0669No1)
   (S)-2-acetyl-2-hydroxybutanoate [mitochondrion] + H+ [mitochondrion] + NADPH [mitochondrion] + 0.00039683 prot_C5DRF8 [cytoplasm] -> (2R,3R)-2,3-dihydroxy-3-methylpentanoate [mitochondrion] + NADP(+) [mitochondrion]
   Genes: C5DRF8_ZYGRC

3. dihydroxy-acid dehydratase (2,3-dihydroxy-3-methylpentanoate) (r_0353), EC 4.2.1.9
   (2R,3R)-2,3-dihydroxy-3-methylpentanoate -> (S)-3-methyl-2-oxopentanoate + H2O  (mitochondrion)
   Genes: C5E0C7_ZYGRC or C5E0C7_ZYGRC

4. isoleucine transaminase (reversible) (No1) (r_0664_REVNo1)
   (S)-3-methyl-2-oxopentanoate [mitochondrion] + L-glutamate [mitochondrion] + 2.584e-07 prot_C5E1Q1 [cytoplasm] -> 2-oxoglutarate [mitochondrion] + L-isoleucine [mitochondrion]
   Genes: C5E1Q1_ZYGRC

5. isoleucine transaminase (No1) (r_0664No1)
   2-oxoglutarate [mitochondrion] + L-isoleucine [mitochondrion] + 2.584e-07 prot_C5E1Q1 [cytoplasm] -> (S)-3-methyl-2-oxopentanoate [mitochondrion] + L-glutamate [mitochondrion]
   Genes: C5E1Q1_ZYGRC

6. leucine transaminase (reversible) (No1) (r_0700_REVNo1)
   4-methyl-2-oxopentanoate [mitochondrion] + L-glutamate [mitochondrion] + 2.584e-07 prot_C5E1Q1 [cytoplasm] -> 2-oxoglutarate [mitochondrion] + L-leucine [mitochondrion]
   Genes: C5E1Q1_ZYGRC

7. leucine transaminase (No1) (r_0700No1)
   2-oxoglutarate [mitochondrion] + L-leucine [mitochondrion] + 3.0933e-07 prot_C5E1Q1 [cytoplasm] -> 4-methyl-2-oxopentanoate [mitochondrion] + L-glutamate [mitochondrion]
   Genes: C5E1Q1_ZYGRC

8. valine transaminase, mitochondiral (reversible) (No1) (r_1088_REVNo1)
   3-methyl-2-oxobutanoate [mitochondrion] + L-glutamate [mitochondrion] + 2.584e-07 prot_C5E1Q1 [cytoplasm] -> 2-oxoglutarate [mitochondrion] + L-valine [mitochondrion]
   Genes: C5E1Q1_ZYGRC

9. valine transaminase, mitochondiral (No1) (r_1088No1)
   2-oxoglutarate [mitochondrion] + L-valine [mitochondrion] + 2.2474e-07 prot_C5E1Q1 [cytoplasm] -> 3-methyl-2-oxobutanoate [mitochondrion] + L-glutamate [mitochondrion]
   Genes: C5E1Q1_ZYGRC

10. 2-dehydropantoate 2-reductase (r_0019), EC 1.1.1.169
   2-dehydropantoate + H+ + NADPH -> (R)-pantoate + NADP(+)  (cytoplasm)
   Genes: C5DU61_ZYGRC

11. pantothenate synthase (arm) (arm_r_0843)
   (R)-pantoate + ATP + beta-alanine -> pmet_r_0843  (cytoplasm)
   Genes: C5DNV5_ZYGRC or C5DWI8_ZYGRC or C5DVS6_ZYGRC or C5E400_ZYGRC

12. pantothenate synthase (No1) (r_0843No1)
   pmet_r_0843 + 4.1459e-08 prot_C5DNV5 -> (R)-pantothenate + AMP + diphosphate + H+  (cytoplasm)
   Genes: C5DNV5_ZYGRC

13. pantothenate kinase (r_0842), EC 2.7.1.33
   (R)-pantothenate + ATP -> (R)-4'-phosphopantothenic acid + ADP + H+  (cytoplasm)
   Genes: C5DZ49_ZYGRC

14. phosphopantothenate-cysteine ligase (r_0905), EC 6.3.2.5
   (R)-4'-phosphopantothenic acid + CTP + L-cysteine -> CMP + diphosphate + H+ + N-[(R)-4-phosphonopantothenoyl]-L-cysteine  (cytoplasm)
   Genes: C5DPD0_ZYGRC

15. phosphopantothenoylcysteine decarboxylase (r_0906), EC 4.1.1.36
   H+ + N-[(R)-4-phosphonopantothenoyl]-L-cysteine -> CO2 + pantetheine 4'-phosphate  (cytoplasm)
   Genes: (C5E3W5_ZYGRC and C5DSD0_ZYGRC) or C5E3W5_ZYGRC

16. pantetheine-phosphate adenylyltransferase (r_0841), EC 2.7.7.3
   ATP + H+ + pantetheine 4'-phosphate -> 3'-dephospho-CoA + diphosphate  (cytoplasm)
   Genes: C5DVI7_ZYGRC

17. pantothenate synthase (No2) (r_0843No2)
   pmet_r_0843 + 4.6296e-05 prot_C5DWI8 -> (R)-pantothenate + AMP + diphosphate + H+  (cytoplasm)
   Genes: C5DWI8_ZYGRC

18. pantothenate synthase (No3) (r_0843No3)
   pmet_r_0843 + 4.1459e-08 prot_C5DVS6 -> (R)-pantothenate + AMP + diphosphate + H+  (cytoplasm)
   Genes: C5DVS6_ZYGRC

19. pantothenate synthase (No4) (r_0843No4)
   pmet_r_0843 + 4.1459e-08 prot_C5E400 -> (R)-pantothenate + AMP + diphosphate + H+  (cytoplasm)
   Genes: C5E400_ZYGRC

20. acetolactate synthase (r_0097), EC 2.2.1.6
   H+ + 2 pyruvate -> 2-acetyllactic acid + CO2  (mitochondrion)
   Genes: (C5E4D3_ZYGRC and C5E1C9_ZYGRC) or C5E1C9_ZYGRC

21. acetohydroxy acid isomeroreductase (No1) (r_0096No1)
   2-acetyllactic acid [mitochondrion] + H+ [mitochondrion] + NADPH [mitochondrion] + 0.00039683 prot_C5DRF8 [cytoplasm] -> (R)-2,3-dihydroxy-3-methylbutanoate [mitochondrion] + NADP(+) [mitochondrion]
   Genes: C5DRF8_ZYGRC

22. dihydroxy-acid dehydratase (2,3-dihydroxy-3-methylbutanoate) (r_0352), EC 4.2.1.9
   (R)-2,3-dihydroxy-3-methylbutanoate -> 3-methyl-2-oxobutanoate + H2O  (mitochondrion)
   Genes: C5E0C7_ZYGRC or C5E0C7_ZYGRC

23. dephospho-CoA kinase (r_0334), EC 2.7.1.24
   3'-dephospho-CoA + ATP -> ADP + CoA + H+  (mitochondrion)
   Genes: C5DT06_ZYGRC

24. L-aminoadipate-semialdehyde dehydrogenase (NADPH) (r_0678), EC 1.2.1.31, 1.2.1.95, 2.7.8.7
   ATP + H+ + L-2-aminoadipate + NADPH -> AMP + diphosphate + L-allysine + NADP(+)  (cytoplasm)
   Genes: C5DUG5_ZYGRC and C5DPD8_ZYGRC

25. 2-oxo-4-methyl-3-carboxypentanoate decarboxylation (No1) (r_0029No1)
   (2S)-2-isopropyl-3-oxosuccinate + H+ + 2.2474e-07 prot_C5E1Q1 -> 4-methyl-2-oxopentanoate + CO2  (cytoplasm)
   Genes: C5E1Q1_ZYGRC

26. leucine transaminase (reversible) (No1) (r_0699_REVNo1)
   4-methyl-2-oxopentanoate + L-glutamate + 2.584e-07 prot_C5E1Q1 -> 2-oxoglutarate + L-leucine  (cytoplasm)
   Genes: C5E1Q1_ZYGRC

27. isoleucine transaminase (No1) (r_0663No1)
   2-oxoglutarate + L-isoleucine + 2.584e-07 prot_C5E1Q1 -> (S)-3-methyl-2-oxopentanoate + L-glutamate  (cytoplasm)
   Genes: C5E1Q1_ZYGRC

28. isoleucine transaminase (reversible) (No1) (r_0663_REVNo1)
   (S)-3-methyl-2-oxopentanoate + L-glutamate + 2.584e-07 prot_C5E1Q1 -> 2-oxoglutarate + L-isoleucine  (cytoplasm)
   Genes: C5E1Q1_ZYGRC

29. leucine transaminase (No1) (r_0699No1)
   2-oxoglutarate + L-leucine + 3.0933e-07 prot_C5E1Q1 -> 4-methyl-2-oxopentanoate + L-glutamate  (cytoplasm)
   Genes: C5E1Q1_ZYGRC

30. valine transaminase (reversible) (No1) (r_1087_REVNo1)
   3-methyl-2-oxobutanoate + L-glutamate + 2.584e-07 prot_C5E1Q1 -> 2-oxoglutarate + L-valine  (cytoplasm)
   Genes: C5E1Q1_ZYGRC

31. valine transaminase (No1) (r_1087No1)
   2-oxoglutarate + L-valine + 2.2474e-07 prot_C5E1Q1 -> 3-methyl-2-oxobutanoate + L-glutamate  (cytoplasm)
   Genes: C5E1Q1_ZYGRC

32. 2-oxo-4-methyl-3-carboxypentanoate decarboxylation (No1) (r_0030No1)
   (2S)-2-isopropyl-3-oxosuccinate [mitochondrion] + H+ [mitochondrion] + 2.2474e-07 prot_C5E1Q1 [cytoplasm] -> 4-methyl-2-oxopentanoate [mitochondrion] + CO2 [mitochondrion]
   Genes: C5E1Q1_ZYGRC

Genes: C5E4D3_ZYGRC, C5E1C9_ZYGRC, C5DU61_ZYGRC, C5DT06_ZYGRC, C5E0C7_ZYGRC, C5DUG5_ZYGRC, C5DPD8_ZYGRC, C5DVI7_ZYGRC, C5DZ49_ZYGRC, C5DPD0_ZYGRC, C5E3W5_ZYGRC, C5DSD0_ZYGRC, C5E1Q1_ZYGRC, C5DRF8_ZYGRC, C5DNV5_ZYGRC, C5DWI8_ZYGRC, C5DVS6_ZYGRC, C5E400_ZYGRC